One subsystem of EMBL GEMs Streptomyces pluripotens MUSC 135, a genome-scale metabolic model of Streptomyces pluripotens MUSC 135: 10 reactions and 14 genes.
The model file names no subsystems; reactions are grouped by the subsystem or pathway that their identifiers have in BiGG, VMH, KEGG or MetaCyc, so a group may be only a fragment of its pathway.

- D-Glucose 6-phosphate + NADP+ <-> 6-phospho-D-glucono-1,5-lactone + H+ + NADPH in the cytosol. Glucose 6-phosphate dehydrogenase (EC 1.1.1.49), encoded by WP_039655396.1.
- 6-phospho-D-glucono-1,5-lactone + H2O -> 6-Phospho-D-gluconate + H+ in the cytosol. 6-phosphogluconolactonase (EC 3.1.1.31), encoded by WP_039655368.1 or WP_078858909.1.
- 6-Phospho-D-gluconate -> 2-Dehydro-3-deoxy-D-gluconate 6-phosphate + H2O in the cytosol. 6-phosphogluconate dehydratase (EC 4.2.1.12), encoded by WP_039651834.1.
- 2-Dehydro-3-deoxy-D-gluconate 6-phosphate -> Glyceraldehyde 3-phosphate + Pyruvate in the cytosol. 2-dehydro-3-deoxy-phosphogluconate aldolase (EC 4.1.2.55), encoded by WP_043433333.1.
- Glyceraldehyde 3-phosphate + Sedoheptulose 7-phosphate <-> D-Erythrose 4-phosphate + D-Fructose 6-phosphate in the cytosol. Transaldolase (EC 2.2.1.2), encoded by WP_043432854.1.
- D-Erythrose 4-phosphate + D-Xylulose 5-phosphate <-> D-Fructose 6-phosphate + Glyceraldehyde 3-phosphate in the cytosol. Transketolase (EC 2.2.1.1), encoded by WP_039648154.1 or WP_039655364.1 or (WP_039648154.1 and WP_039657451.1).
- Alpha-D-Ribose 5-phosphate + D-Xylulose 5-phosphate <-> Glyceraldehyde 3-phosphate + Sedoheptulose 7-phosphate in the cytosol. Transketolase (EC 2.2.1.1), encoded by WP_039648154.1 or WP_039655364.1 or (WP_039648154.1 and WP_039657451.1).
- 6-Phospho-D-gluconate + NADP+ -> CO2 + NADPH + D-Ribulose 5-phosphate in the cytosol. Phosphogluconate dehydrogenase (EC 1.1.1.44), encoded by WP_039653919.1 or WP_071659204.1.
- D-Ribulose 5-phosphate <-> D-Xylulose 5-phosphate in the cytosol. Ribulose 5-phosphate 3-epimerase (EC 5.1.3.1), encoded by WP_039649032.1.
- Alpha-D-Ribose 5-phosphate <-> D-Ribulose 5-phosphate in the cytosol. Ribose-5-phosphate isomerase (EC 5.3.1.6), encoded by WP_039649577.1 or WP_039651828.1.

Genes: WP_043433333.1, WP_039651834.1, WP_039655396.1, WP_039653919.1, WP_071659204.1, WP_039655368.1, WP_078858909.1, WP_039649032.1, WP_039649577.1, WP_039651828.1, WP_043432854.1, WP_039648154.1, WP_039655364.1, WP_039657451.1

Subsystem: Pentose phosphate pathway